Organism: Xanthomonas populi. Proteins placed by automatic annotation (unreviewed entries).

Member: long-chain-acyl-CoA dehydrogenase (EC 1.3.8.8); medium-chain acyl-CoA dehydrogenase (EC 1.3.8.7). Genes: fadE (XpopCFBP1817_00980, A0A2S7F4I1)
  a long-chain 2,3-saturated fatty acyl-CoA + oxidized [electron-transfer flavoprotein] + H(+) = a long-chain (2E)-enoyl-CoA + reduced [electron-transfer flavoprotein] [RHEA:17721]
  a medium-chain 2,3-saturated fatty acyl-CoA + oxidized [electron-transfer flavoprotein] + H(+) = a medium-chain (2E)-enoyl-CoA + reduced [electron-transfer flavoprotein] [RHEA:14477]
Member: 3-hydroxyacyl-CoA dehydrogenase (EC 1.1.1.35). Genes: XpopCFBP1817_12155 (A0A2S7EN37), XpopCFBP1817_05285 (A0A2S7EW80)
  a (3S)-3-hydroxyacyl-CoA + NAD(+) = a 3-oxoacyl-CoA + NADH + H(+) [RHEA:22432]

Pathway: fatty acid beta-oxidation (lipid metabolism) in Xanthomonas populi.
